Selenocysteinyl-tRNA(Sec) biosynthesis in Effusibacillus dendaii

Class: Aminoacyl-tRNA biosynthesis. Proteins placed by automatic annotation (unreviewed entries).

Sub-pathway: L-seryl-tRNA(Sec) from L-serine and tRNA(Sec)
Step 1 of 1: serine--tRNA ligase (EC 6.1.1.11). Genes: serS (skT53_24420, A0A7I8DBU2)
  tRNA(Ser) + L-serine + ATP = L-seryl-tRNA(Ser) + AMP + diphosphate + H(+) [RHEA:12292]
  tRNA(Sec) + L-serine + ATP = L-seryl-tRNA(Sec) + AMP + diphosphate + H(+) [RHEA:42580]

Sub-pathway: selenocysteinyl-tRNA(Sec) from L-seryl-tRNA(Sec) (bacterial route)
Step 1 of 1: L-seryl-tRNA(Sec) selenium transferase (EC 2.9.1.1). Genes: selA (skT53_13460, A0A7I8DEL8)
  L-seryl-tRNA(Sec) + selenophosphate + H(+) = L-selenocysteinyl-tRNA(Sec) + phosphate [RHEA:22728]
